Urea cycle in Planococcus salinus

Class: Nitrogen metabolism. Proteins placed by automatic annotation (unreviewed entries).

Sub-pathway: L-ornithine and urea from L-arginine
Step 1 of 1: arginase (EC 3.5.3.1). Genes: rocF (EEX84_13290, A0A3M8P6G2)
  L-arginine + H2O = urea + L-ornithine [RHEA:20569]
